One subsystem of KBase model GCF_000340825.1, a genome-scale metabolic model of Candidatus Kinetoplastidibacterium crithidiae TCC036E: 5 reactions and 4 genes.
The model file names no subsystems; reactions are grouped by the subsystem or pathway that their identifiers have in BiGG, VMH, KEGG or MetaCyc, so a group may be only a fragment of its pathway.

1. 1D-myo-Inositol 3-phosphate phosphohydrolase, EC 3.1.3.25
   H2O + Inositol 3-phosphate => Phosphate + L-Inositol  (cytosol)
   Genes: CDEE_RS00555 and CDEE_RS00820

2. dTTP:alpha-D-glucose-1-phosphate thymidylyltransferase, EC 2.7.7.24
   Glucose-1-phosphate + TTP => PPi + dTDPglucose  (cytosol)

3. dTDPglucose 4,6-hydro-lyase, EC 4.2.1.46
   dTDPglucose => H2O + dTDP-4-oxo-6-deoxy-D-glucose  (cytosol)
   Genes: CDEE_RS00780

4. dTDP-4-dehydro-6-deoxy-D-glucose 3,5-epimerase, EC 5.1.3.13
   dTDP-4-oxo-6-deoxy-D-glucose <=> dTDP-4-oxo-L-rhamnose  (cytosol)
   Genes: CDEE_RS00770

5. dTDP-6-deoxy-L-mannose:NADP+ 4-oxidoreductase, EC 1.1.1.133
   NADPH + H+ + dTDP-4-oxo-L-rhamnose => NADP + dTDP-rhamnose  (cytosol)

Genes: CDEE_RS00770, CDEE_RS00780, CDEE_RS00555, CDEE_RS00820

Subsystem: Streptomycin biosynthesis